GMP biosynthesis in Thorsellia anophelis DSM 18579

Class: Purine metabolism. Proteins placed by automatic annotation (unreviewed entries).

Sub-pathway: GMP from XMP (L-Gln route)
Step 1 of 1: GMP synthase (glutamine-hydrolyzing) (EC 6.3.5.2). Genes: guaA (SAMN02583745_01061, A0A1I0ATS1)
  XMP + L-glutamine + ATP + H2O = GMP + L-glutamate + AMP + diphosphate + 2 H(+) [RHEA:11680]
